Organism: Epilithonimonas hispanica. Proteins placed by automatic annotation (unreviewed entries).

Sub-pathway: D-xylulose 5-phosphate from L-arabinose (bacterial route)
Step 1 of 3: L-arabinose isomerase (EC 5.3.1.4). Genes: araA (DRF58_11320, A0A3D9CW63), araA (DRF58_01865, A0A3D9D418)
  beta-L-arabinopyranose = L-ribulose [RHEA:14821]
Step 2 of 3: ribulokinase (EC 2.7.1.16). Genes: araB (DRF58_01875, A0A3D9D467)
  D-ribulose + ATP = D-ribulose 5-phosphate + ADP + H(+) [RHEA:17601]
  L-ribulose + ATP = L-ribulose 5-phosphate + ADP + H(+) [RHEA:22072]
Step 2 of 3: ribulokinase (EC 2.7.1.16). Genes: DRF58_11310 (A0A3D9CW51)
  L-ribulose + ATP = L-ribulose 5-phosphate + ADP + H(+) [RHEA:22072]

Pathway: L-arabinose degradation via L-ribulose (carbohydrate degradation) in Epilithonimonas hispanica.
